Nucleotide excision repair - Dickeya fangzhongdai DSM 101947
KEGG pathway dfn03420
Organism: Dickeya fangzhongdai DSM 101947 (Prokaryotes > Bacteria > Enterobacteria > Dickeya)
Derived from the reference map by orthology, which does not show that the pathway is active here.
Class: Genetic Information Processing > Replication and repair

Nucleotide excision repair (NER) is a mechanism to recognize and repair bulky DNA damage caused by compounds, environmental carcinogens, and exposure to UV-light. In humans hereditary defects in the NER pathway are linked to at least three diseases: xeroderma pigmentosum (XP), Cockayne syndrome (CS), and trichothiodystrophy (TTD). The repair of damaged DNA involves at least 30 polypeptides within two different sub-pathways of NER known as transcription-coupled repair (TCR-NER) and global genome repair (GGR-NER). TCR refers to the expedited repair of lesions located in the actively transcribed strand of genes by RNA polymerase II (RNAP II). In GGR-NER the first step of damage recognition involves XPC-hHR23B complex together with XPE complex (in prokaryotes, uvrAB complex). The following steps of GGR-NER and TCR-NER are similar.

Genes
CVE23_13740: transcription-repair coupling factor [K03723; EC 5.6.2.4]
CVE23_18345: excinuclease ABC subunit UvrA [K03701]
CVE23_08995: excinuclease ABC subunit B [K03702]
uvrC (CVE23_14405): excinuclease ABC subunit UvrC [K03703]
CVE23_20855: DNA helicase II [K03657; EC 5.6.2.4]
CVE23_22135: DNA polymerase I [K02335; EC 2.7.7.7]
ligA (CVE23_17835): DNA ligase [K01972; EC 6.5.1.2]
CVE23_22045: NAD-dependent DNA ligase LigB [K01972; EC 6.5.1.2]
